L-lysine biosynthesis via DAP pathway in Ditibartonella apis

Class: Amino-acid biosynthesis. Proteins placed by automatic annotation (unreviewed entries).

Sub-pathway: (S)-tetrahydrodipicolinate from L-aspartate
Step 1 of 4: aspartate kinase (EC 2.7.2.4). Genes: PEB0149_007690 (A0A1R0F8N8)
  L-aspartate + ATP = 4-phospho-L-aspartate + ADP [RHEA:23776]
Step 2 of 4: aspartate-semialdehyde dehydrogenase (EC 1.2.1.11). Genes: asd (PEB0149_014640, A0A1R0FAT7)
  L-aspartate 4-semialdehyde + phosphate + NADP(+) = 4-phospho-L-aspartate + NADPH + H(+) [RHEA:24284]
Step 3 of 4: 4-hydroxy-tetrahydrodipicolinate synthase (EC 4.3.3.7). Genes: dapA (PEB0149_005990, A0A1R0F887)
  L-aspartate 4-semialdehyde + pyruvate = (2S,4S)-4-hydroxy-2,3,4,5-tetrahydrodipicolinate + H2O + H(+) [RHEA:34171]
Step 4 of 4: 4-hydroxy-tetrahydrodipicolinate reductase (EC 1.17.1.8). Genes: dapB (PEB0149_013430, A0A1R0FAH7)
  (S)-2,3,4,5-tetrahydrodipicolinate + NAD(+) + H2O = (2S,4S)-4-hydroxy-2,3,4,5-tetrahydrodipicolinate + NADH + H(+) [RHEA:35323]
  (S)-2,3,4,5-tetrahydrodipicolinate + NADP(+) + H2O = (2S,4S)-4-hydroxy-2,3,4,5-tetrahydrodipicolinate + NADPH + H(+) [RHEA:35331]

Sub-pathway: LL-2,6-diaminopimelate from (S)-tetrahydrodipicolinate (succinylase route)
Step 1 of 3: 2,3,4,5-tetrahydropyridine-2,6-dicarboxylate N-succinyltransferase (EC 2.3.1.117). Genes: dapD (PEB0149_018830, A0A1R0FBR5)
  (S)-2,3,4,5-tetrahydrodipicolinate + succinyl-CoA + H2O = (S)-2-succinylamino-6-oxoheptanedioate + CoA [RHEA:17325]
Step 3 of 3: succinyl-diaminopimelate desuccinylase (EC 3.5.1.18). Genes: dapE (PEB0149_018880, A0A1R0FBZ5)
  N-succinyl-(2S,6S)-2,6-diaminopimelate + H2O = (2S,6S)-2,6-diaminopimelate + succinate [RHEA:22608]

Sub-pathway: DL-2,6-diaminopimelate from LL-2,6-diaminopimelate
Step 1 of 1: diaminopimelate epimerase (EC 5.1.1.7). Genes: dapF (PEB0149_018100, A0A1R0FBH6)
  (2S,6S)-2,6-diaminopimelate = meso-2,6-diaminopimelate [RHEA:15393]

Sub-pathway: L-lysine from DL-2,6-diaminopimelate
Step 1 of 1: diaminopimelate decarboxylase (EC 4.1.1.20). Genes: lysA (PEB0149_018450, A0A1R0FBK5)
  meso-2,6-diaminopimelate + H(+) = L-lysine + CO2 [RHEA:15101]
